Hepatitis C - Crocuta crocuta (spotted hyena)
KEGG pathway ccru05160
Organism: Crocuta crocuta (spotted hyena) (Eukaryotes > Animals > Mammals > Carnivora)
Projected from a reference pathway through KEGG orthologs, so not all of it need apply to this organism.
Only part of this genome's gene assignments is listed here.
Class: Human Diseases > Infectious disease: viral

## Interactions and regulation (reference wiring, genes placed by orthology)
- 2-5A activates OAS3/OAS2/OAS1 and RNASEL.
- RIGI activates MAVS.
- MAVS indirectly activates CHUK/IKBKB/IKBKG.
- MAVS binds TRAF3.
- TRAF3 indirectly activates TBK1.
- TBK1 activates IRF3 by phosphorylation.
- IRF3 induces expression of IFNB1, IFNG, TNF and CXCL10.
- CHUK/IKBKB/IKBKG phosphorylates NFKBIA.
- NFKB1/RELA dissociates from NFKBIA.
- NFKB1/RELA induces expression of TNF and CXCL10.
- EIF2AK2 activates EIF2S1.
- EIF2AK2 activates CHUK/IKBKB/IKBKG by phosphorylation.
- TLR3 activates TICAM1.
- TICAM1 activates TRAF3 and the complex of TRAF6 + RIPK1.
- IFNB1 activates the complex of IFNAR1 + IFNAR2.
- The complex of IFNAR1 + IFNAR2 binds JAK1/TYK2.
- JAK1/TYK2 activates STAT1/STAT2 by phosphorylation.
- SOCS3 inhibits STAT1/STAT2.
- EGF activates EGFR.
- EGFR binds GRB2.
- GRB2 binds SOS2/SOS1.
- SOS2/SOS1 activates HRAS/KRAS/NRAS.
- HRAS/KRAS/NRAS activates BRAF/RAF1/ARAF.
- BRAF/RAF1/ARAF activates MAP2K1/MAP2K2.
- MAP2K1/MAP2K2 activates MAPK1/MAPK3 by phosphorylation.
- PIK3R3 group (PIK3R3, PIK3R1, PIK3R2, PIK3CB, PIK3CD, PIK3CA) activates Phosphatidylinositol-3,4,5-trisphosphate.
- Phosphatidylinositol-3,4,5-trisphosphate activates AKT3/AKT2/AKT1 by phosphorylation.
- AKT3/AKT2/AKT1 inhibits GSK3B, BAD and CDKN1A by phosphorylation.
- GSK3B inhibits CTNNB1.
- PPP2R1A group (PPP2R1A, PPP2R1B, PPP2R2C, PPP2R2D, PPP2R2B, PPP2R2A, PPP2CB, PPP2CA) indirectly inhibits STAT1/STAT2.
- PIAS1 inhibits STAT1/STAT2.
- YWHAZ group (YWHAZ, YWHAQ, YWHAB, YWHAE, YWHAH, YWHAG, 144222357 [YWHAB_Q_Z]) inhibits BRAF/RAF1/ARAF.
- TNF activates TNFRSF1A.
- TNFRSF1A binds TRADD.
- TRADD activates TRAF2 and FADD.
- TRAF2 indirectly activates CHUK/IKBKB/IKBKG.
- CHUK/IKBKB/IKBKG activates NFKBIA.
- FADD activates CASP8.
- CASP8 activates BID and CASP3.
- BID activates BAX and BAK1.
- TP53 induces expression of CDKN1A.
- CDKN1A inhibits CDK2/CDK4/CDK6.
- CDK2/CDK4/CDK6 activates RB1.
- RB1 dissociates from E2F1/E2F2/E2F3.
- PSME3 activates the complex of RXRA + NR1H3.
- The complex of RXRA + NR1H3 induces expression of CCND1, CDK4 and MYC.
- The complex of RXRA + PPARA induces expression of CCND1, CDK4 and MYC.
- FASLG activates FAS.
- FAS activates FADD.
- CFLAR inhibits CASP8.
- APAF1 binds CASP9.
- CASP9 activates CASP3.

## Genes
- PIK3CB (144225483): phosphatidylinositol-4,5-bisphosphate 3-kinase catalytic subunit alpha/beta/delta [K00922; EC 2.7.1.153]
- PIK3CD (144231399): phosphatidylinositol-4,5-bisphosphate 3-kinase catalytic subunit alpha/beta/delta [K00922; EC 2.7.1.153]
- PIK3CA (144236923): phosphatidylinositol-4,5-bisphosphate 3-kinase catalytic subunit alpha/beta/delta [K00922; EC 2.7.1.153]
- RNASEL (144230883): ribonuclease L [K01165]
- APAF1 (144238436): apoptotic protease-activating factor [K02084]
- CDK4 (144226223): cyclin-dependent kinase 4 [K02089; EC 2.7.11.22]
- CDK6 (144241662): cyclin-dependent kinase 6 [K02091; EC 2.7.11.22]
- CTNNB1 (144223567): catenin beta 1 [K02105]
- BAD (144227929): Bcl-2-antagonist of cell death [K02158]
- BAX (144217673): apoptosis regulator BAX [K02159]
- CASP3 (144229922): caspase 3 [K02187; EC 3.4.22.56]
- CDK2 (144226160): cyclin-dependent kinase 2 [K02206; EC 2.7.11.22]
- FADD (144233556): FAS-associated death domain protein [K02373]
- NFKB1 (144224662): nuclear factor NF-kappa-B p105 subunit [K02580]
- PIK3R3 (144221580): phosphoinositide-3-kinase regulatory subunit alpha/beta/delta [K02649]
- PIK3R1 (144239466): phosphoinositide-3-kinase regulatory subunit alpha/beta/delta [K02649]
- PIK3R2 (144242202): phosphoinositide-3-kinase regulatory subunit alpha/beta/delta [K02649]
- HRAS (144239339): GTPase HRas [K02833]
- RIPK1 (144236404): receptor-interacting serine/threonine-protein kinase 1 [K02861; EC 2.7.11.1]
- GSK3B (144242007): glycogen synthase kinase 3 beta [K03083; EC 2.7.11.26]
- SOS2 (144229239): son of sevenless [K03099]
- SOS1 (144231699): son of sevenless [K03099]
- TNF (144228961): tumor necrosis factor superfamily, member 2 [K03156]
- TNFRSF1A (144227507): tumor necrosis factor receptor superfamily member 1A [K03158]
- TRADD (144224495): tumor necrosis factor receptor type 1-associated DEATH domain protein [K03171]
- TRAF2 (144237367): TNF receptor-associated factor 2 [K03173; EC 2.3.2.27]
- TRAF3 (144241891): TNF receptor-associated factor 3 [K03174]
- TRAF6 (144242511): TNF receptor-associated factor 6 [K03175; EC 2.3.2.27]
- EIF2S1 (144234027): translation initiation factor 2 subunit 1 [K03237]
- EIF3E (144237597): translation initiation factor 3 subunit E [K03250]
- PPP2R1A (144217636): serine/threonine-protein phosphatase 2A regulatory subunit A [K03456]
- PPP2R1B (144238777): serine/threonine-protein phosphatase 2A regulatory subunit A [K03456]
- PPP2R2C (144220225): serine/threonine-protein phosphatase 2A regulatory subunit B [K04354]
- PPP2R2D (144230672): serine/threonine-protein phosphatase 2A regulatory subunit B [K04354]
- PPP2R2B (144239011): serine/threonine-protein phosphatase 2A regulatory subunit B [K04354]
- PPP2R2A (144244789): serine/threonine-protein phosphatase 2A regulatory subunit B [K04354]
- EGF (144243413): epidermal growth factor [K04357]
- EGFR (144232991): epidermal growth factor receptor [K04361; EC 2.7.10.1]
- GRB2 (144223636): growth factor receptor-bound protein 2 [K04364]
- BRAF (144245731): B-Raf proto-oncogene serine/threonine-protein kinase [K04365; EC 2.7.11.1]
- RAF1 (144221159): RAF proto-oncogene serine/threonine-protein kinase [K04366; EC 2.7.11.1]
- MAP2K1 (144217272): mitogen-activated protein kinase kinase 1 [K04368; EC 2.7.12.2]
- MAP2K2 (144216943): mitogen-activated protein kinase kinase 2 [K04369; EC 2.7.12.2]
- MAPK1 (144216498): mitogen-activated protein kinase 1/3 [K04371; EC 2.7.11.24]
- MAPK3 (144228564): mitogen-activated protein kinase 1/3 [K04371; EC 2.7.11.24]
- MYC (144232069): Myc proto-oncogene protein [K04377]
- PPP2CB (144228950): serine/threonine-protein phosphatase 2A catalytic subunit [K04382; EC 3.1.3.16]
- PPP2CA (144235194): serine/threonine-protein phosphatase 2A catalytic subunit [K04382; EC 3.1.3.16]
- FASLG (144224910): tumor necrosis factor ligand superfamily member 6 [K04389]
- FAS (144221418): tumor necrosis factor receptor superfamily member 6 [K04390]
- CASP8 (144217868): caspase 8 [K04398; EC 3.4.22.61]
- CASP9 (144241275): caspase 9 [K04399; EC 3.4.22.62]
- TP53 (144217086): tumor protein p53 [K04451]
- AKT3 (144229726): RAC serine/threonine-protein kinase [K04456; EC 2.7.11.1]
- AKT2 (144239761): RAC serine/threonine-protein kinase [K04456; EC 2.7.11.1]
- AKT1 (144241842): RAC serine/threonine-protein kinase [K04456; EC 2.7.11.1]
- CHUK (144243624): inhibitor of nuclear factor kappa-B kinase subunit alpha [K04467; EC 2.7.11.10]
- CCND1 (144233558): G1/S-specific cyclin-D1 [K04503]
- IFNG (144240817): interferon gamma [K04687]
- STAT3 (144244005): signal transducer and activator of transcription 3 [K04692]
- SOCS3 (144224167): suppressor of cytokine signaling 3 [K04696]
- PIAS1 (144245792): E3 SUMO-protein ligase PIAS1 [K04706; EC 2.3.2.-]
- CFLAR (144217867): CASP8 and FADD-like apoptosis regulator [K04724]
- BID (144227563): BH3 interacting domain death agonist [K04726]
- NFKBIA (144235642): NF-kappa-B inhibitor alpha [K04734]
- RELA (144227977): transcription factor p65 [K04735]
- IFNAR1 (144232655): interferon receptor 1 [K05130]
- IFNAR2 (144232659): interferon receptor 2 [K05131]
- TLR3 (144230142): toll-like receptor 3 [K05401]
- TBK1 (144240786): TANK-binding kinase 1 [K05410; EC 2.7.11.10]
- IRF3 (144217790): interferon regulatory factor 3 [K05411]
- IFNB1 (144240365): interferon beta [K05415]
- TICAM1 (144245114): toll-like receptor adapter molecule 1 [K05842]
- CLDN5 (144216486): claudin [K06087]
- CLDN7 (144217125): claudin [K06087]
- CLDN19 (144221639): claudin [K06087]
- CLDN10 (144223179): claudin [K06087]
- CLDN16 (144223721): claudin [K06087]
- CLDN1 (144223723): claudin [K06087]
- CLDN20 (144224179): claudin [K06087]
- CLDN18 (144225441): claudin [K06087]
- CLDN8 (144228360): claudin [K06087]
- CLDN17 (144228361): claudin [K06087]
- CLDN34 (144229371): claudin [K06087]
- 144230223: claudin [K06087]
- 144230235: claudin [K06087]
- CLDN6 (144230321): claudin [K06087]
- CLDN9 (144230322): claudin [K06087]
- CLDN11 (144231215): claudin [K06087]
- CLDN14 (144232573): claudin [K06087]
- CLDN12 (144233781): claudin [K06087]
- CLDN2 (144237794): claudin [K06087]
- CLDN4 (144242812): claudin [K06087]
- CLDN15 (144242859): claudin [K06087]
- CLDN3 (144242863): claudin [K06087]
- CLDN25 (144245154): claudin [K06087]
- OCLN (144239500): occludin [K06088]
- RB1 (144243651): retinoblastoma-associated protein [K06618]
- E2F3 (144235984): transcription factor E2F3 [K06620]
- CDKN1A (144224071): cyclin-dependent kinase inhibitor 1A [K06625]
- YWHAE (144219585): 14-3-3 protein epsilon [K06630]
- PSME3 (144244014): proteasome activator subunit 3 (PA28 gamma) [K06698]
- IKBKB (144239110): inhibitor of nuclear factor kappa-B kinase subunit beta [K07209; EC 2.7.11.10]
- IKBKG (144229648): inhibitor of nuclear factor kappa-B kinase subunit gamma [K07210]
- PPARA (144226592): peroxisome proliferator-activated receptor alpha [K07294]
- KRAS (144240285): GTPase KRas [K07827]
- NRAS (144233955): GTPase NRas [K07828]
- RXRA (144240326): retinoid X receptor alpha [K08524]
- NR1H3 (144234152): liver X receptor alpha [K08536]
- ARAF (144230566): A-Raf proto-oncogene serine/threonine-protein kinase [K08845; EC 2.7.11.1]
- E2F2 (144241260): transcription factor E2F2 [K09389]
- JAK1 (144233298): Janus kinase 1 [K11217; EC 2.7.10.2]
- TYK2 (144234597): non-receptor tyrosine-protein kinase TYK2 [K11219; EC 2.7.10.2]
- STAT1 (144244861): signal transducer and activator of transcription 1 [K11220]
- STAT2 (144226182): signal transducer and activator of transcription 2 [K11221]
- RIGI (144229771): ATP-dependent RNA helicase DDX58 [K12646; EC 5.6.2.6]
- MAVS (144233888): mitochondrial antiviral-signaling protein [K12648]
- CXCL10 (144220967): C-X-C motif chemokine 10 [K12671]
- SCARB1 (144218165): scavenger receptor class B, member 1 [K13885]
- BAK1 (144223972): Bcl-2 homologous antagonist/killer [K14021]
- OAS3 (144218127): 2'-5'-oligoadenylate synthetase [K14216; EC 2.7.7.84]
- OAS2 (144218205): 2'-5'-oligoadenylate synthetase [K14216; EC 2.7.7.84]
- OAS1 (144218206): 2'-5'-oligoadenylate synthetase [K14216; EC 2.7.7.84]
- MX1 (144243504): interferon-induced GTP-binding protein Mx [K14754]
- RSAD2 (144220665): radical S-adenosyl methionine domain-containing protein 2 [K15045]
- EIF2AK2 (144231719): eukaryotic translation initiation factor 2-alpha kinase 2 [K16195; EC 2.7.11.1]
- YWHAZ (144218396): 14-3-3 protein beta/theta/zeta [K16197]
- YWHAQ (144220667): 14-3-3 protein beta/theta/zeta [K16197]
- 144222357: 14-3-3 protein beta/theta/zeta [K16197]
- YWHAB (144232438): 14-3-3 protein beta/theta/zeta [K16197]
- YWHAH (144229449): 14-3-3 protein gamma/eta [K16198]
- YWHAG (144242835): 14-3-3 protein gamma/eta [K16198]
- E2F1 (144235764): transcription factor E2F1 [K17454]
